MapMan bin: Protein biosynthesis > organelle machinery > plastidial ribosome > small ribosomal subunit proteome > component psRPS21 or mtRPS21
Species: Triticum dicoccoides
Database: MapMan bin assignment (PLAZA 5.0)
Identifier: 17.7.2.2.21
Parent bin: Protein biosynthesis > organelle machinery > plastidial ribosome > small ribosomal subunit proteome

Genes assigned to this bin (3):
- LOC119316546 (30S ribosomal protein S21, chloroplastic-like)
- LOC119323490 (30S ribosomal protein S21, chloroplastic-like)
- LOC119335267 (uncharacterized LOC119335267)
